Organism: Hypholoma sublateritium FD-334 SS-4. Proteins placed by automatic annotation (unreviewed entries).

Sub-pathway: 4-aminobenzoate from chorismate
Step 1 of 2: aminodeoxychorismate synthase (EC 2.6.1.85). Genes: HYPSUDRAFT_129480 (A0A0D2MXB2)
  chorismate + L-glutamine = 4-amino-4-deoxychorismate + L-glutamate [RHEA:11672]

Not placed at a step:
Other members. Genes: HYPSUDRAFT_64899 (A0A0D2P321), HYPSUDRAFT_61139 (A0A0D2PL63)

Pathway: tetrahydrofolate biosynthesis (cofactor biosynthesis) in Hypholoma sublateritium FD-334 SS-4.
